Clusters of the STRING functional association network
Organism: Dictyostelium purpureum
Each line gives the genes, then the name.

F0Z8Q3_DICPU, F0ZH84_DICPU, F0ZKY1_DICPU, F0ZYY9_DICPU, F0ZZS2_DICPU, F1A3H6_DICPU, F1A3K0_DICPU -> Mixed, incl. Negative regulation of positive chemotaxis, and Kinase associated domain 1
F0ZTP8_DICPU, F0ZUJ9_DICPU, F0ZZ47_DICPU, F0ZZ53_DICPU, F1A3L1_DICPU -> Cation/H+ exchanger
F0Z6D3_DICPU, F0Z7G2_DICPU, F0Z8F9_DICPU, F0Z912_DICPU, F0ZB10_DICPU, F0ZE74_DICPU, F0ZEE1_DICPU, F0ZEW9_DICPU, PEX2, F0ZHU7_DICPU, F0ZLL2_DICPU, F0ZLT3_DICPU, F0ZM02_DICPU, F0ZMD0_DICPU, F0ZNV1_DICPU, F0ZPH9_DICPU, F0ZR82_DICPU, F0ZR93_DICPU, F0ZT83_DICPU, F0ZTR6_DICPU, F0ZVL2_DICPU, F0ZXF1_DICPU, F0ZYI3_DICPU, F0ZYN0_DICPU, F0ZYT6_DICPU, F0ZZD2_DICPU, F1A0C0_DICPU, F1A1R8_DICPU, F1A309_DICPU, F1A3I0_DICPU -> Transition metal ion transport, and Dimerisation domain of Zinc Transporter
F0Z6D3_DICPU, F0Z7G2_DICPU, F0Z8F9_DICPU, F0Z912_DICPU, F0ZB10_DICPU, F0ZE74_DICPU, F0ZEW9_DICPU, PEX2, F0ZLL2_DICPU, F0ZLT3_DICPU, F0ZM02_DICPU, F0ZMD0_DICPU, F0ZNV1_DICPU, F0ZR82_DICPU, F0ZR93_DICPU, F0ZT83_DICPU, F0ZVL2_DICPU, F0ZXF1_DICPU, F0ZYI3_DICPU, F0ZYT6_DICPU, F0ZZD2_DICPU, F1A309_DICPU, F1A3I0_DICPU -> Transition metal ion transport, and Peroxisome biogenesis factor 2/10
F0Z7G2_DICPU, F0Z8F9_DICPU, F0ZEW9_DICPU, PEX2, F0ZLT3_DICPU, F0ZMD0_DICPU, F0ZNV1_DICPU, F0ZT83_DICPU, F0ZZD2_DICPU, F1A3I0_DICPU -> Heavy metal-associated domain, HMA, and Iron ion transport
F0Z8F9_DICPU, F0ZNV1_DICPU, F0ZT83_DICPU, F0ZZD2_DICPU, F1A3I0_DICPU -> Heavy metal-associated domain, HMA
F0Z6D3_DICPU, F0Z912_DICPU, F0ZB10_DICPU, F0ZE74_DICPU, F0ZLL2_DICPU, F0ZM02_DICPU, F0ZR82_DICPU, F0ZVL2_DICPU, F0ZXF1_DICPU, F0ZYT6_DICPU -> Zinc ion transport
F0Z912_DICPU, F0ZE74_DICPU, F0ZLL2_DICPU, F0ZVL2_DICPU, F0ZXF1_DICPU -> Zinc ion transport
F0ZEE1_DICPU, F0ZPH9_DICPU, F0ZTR6_DICPU, F0ZYN0_DICPU, F1A1R8_DICPU -> Iron ion transport
F0Z712_DICPU, F0Z7U2_DICPU, F0Z8T2_DICPU, F0Z9U2_DICPU, F0Z9W2_DICPU, F0ZAE8_DICPU, F0ZCQ5_DICPU, F0ZER1_DICPU, F0ZLP0_DICPU, F0ZLY1_DICPU, F0ZVM2_DICPU, F0ZX74_DICPU, F0ZXN7_DICPU, F1A081_DICPU, F1A0F5_DICPU, F1A5Q8_DICPU -> Sugar phosphate transporter domain, and CRT-like, chloroquine-resistance transporter-like
F0Z712_DICPU, F0Z7U2_DICPU, F0ZCQ5_DICPU, F0ZER1_DICPU, F0ZLY1_DICPU, F0ZVM2_DICPU, F0ZX74_DICPU, F1A081_DICPU, F1A0F5_DICPU, F1A5Q8_DICPU -> Transport of nucleotide sugars, and Sugar phosphate transporter domain
F0Z7U2_DICPU, F0ZCQ5_DICPU, F0ZER1_DICPU, F1A0F5_DICPU, F1A5Q8_DICPU -> 3-phosphoadenosine 5-phosphosulfate transport, and Keratan sulfate biosynthesis
F0Z8S4_DICPU, F0Z9E9_DICPU, F0ZBX4_DICPU, F0ZDC4_DICPU, F0ZDD3_DICPU, F0ZEV4_DICPU, F0ZL33_DICPU, F0ZMK5_DICPU, F0ZMW4_DICPU, F0ZNC6_DICPU, F0ZPC2_DICPU, F0ZRB6_DICPU, F0ZRJ7_DICPU, F0ZWL0_DICPU -> Mixed, incl. Chloride, and Polycystin cation channel, PKD1/PKD2
F0ZBX4_DICPU, F0ZEV4_DICPU, F0ZL33_DICPU, F0ZMK5_DICPU, F0ZRJ7_DICPU -> Chloride
F0Z8S4_DICPU, F0ZDC4_DICPU, F0ZMW4_DICPU, F0ZPC2_DICPU, F0ZRB6_DICPU, F0ZWL0_DICPU -> Polycystin cation channel, PKD1/PKD2, and NFACT, RNA-binding domain
F0Z6Y0_DICPU, F0ZAK5_DICPU, F0ZAK6_DICPU, F0ZCN4_DICPU, F0ZGL8_DICPU, F0ZL99_DICPU, F0ZP80_DICPU, F0ZP81_DICPU, F0ZSG1_DICPU, F0ZTP3_DICPU -> POT family, and Protein of unknown function (DUF2838)
F0ZCN4_DICPU, F0ZL99_DICPU, F0ZP80_DICPU, F0ZSG1_DICPU, F0ZTP3_DICPU -> Mixed, incl. Protein of unknown function (DUF2838), and Carboxypeptidase-like, regulatory domain superfamily
F0Z8H1_DICPU, F0ZAB1_DICPU, F0ZAS4_DICPU, F0ZBH7_DICPU, F0ZBJ3_DICPU, F0ZFG9_DICPU, F0ZFM5_DICPU, F0ZIG5_DICPU, F0ZJJ7_DICPU, F0ZLQ5_DICPU, F0ZMQ5_DICPU, F0ZND0_DICPU, F0ZND1_DICPU, F0ZPB6_DICPU, F0ZT37_DICPU, F0ZUU4_DICPU, F0ZVE1_DICPU, F0ZYS5_DICPU, F1A2I8_DICPU, F1A2U9_DICPU, F1A2W9_DICPU, F1A420_DICPU -> Mixed, incl. Ctr copper transporter, and PQ-loop repeat
F0ZAB1_DICPU, F0ZBH7_DICPU, F0ZIG5_DICPU, F0ZJJ7_DICPU, F0ZLQ5_DICPU, F0ZMQ5_DICPU, F0ZND0_DICPU, F0ZND1_DICPU, F0ZT37_DICPU, F0ZVE1_DICPU, F1A2W9_DICPU, F1A420_DICPU -> Mixed, incl. PQ-loop repeat, and NUDIX hydrolase, conserved site
F0ZJJ7_DICPU, F0ZMQ5_DICPU, F0ZND0_DICPU, F0ZND1_DICPU, F1A2W9_DICPU, F1A420_DICPU -> L-cystine transport, and Rhomboid family
F0ZFM5_DICPU, F0ZUU4_DICPU, F0ZYS5_DICPU, F1A2I8_DICPU, F1A2U9_DICPU -> Protein localization to cell surface, and Detection of bacterium
F0Z876_DICPU, F0ZA59_DICPU, F0ZAR5_DICPU, F0ZC59_DICPU, F0ZC60_DICPU, F0ZFC7_DICPU, F0ZHZ4_DICPU, F0ZJ62_DICPU, F0ZLP6_DICPU, F0ZQX8_DICPU, F0ZSV2_DICPU, F0ZU35_DICPU, F0ZUZ9_DICPU, F0ZW42_DICPU, F0ZWB3_DICPU, F0ZY72_DICPU, F0ZZJ1_DICPU, F1A1L1_DICPU, F1A2R4_DICPU, F1A4H6_DICPU -> Mixed, incl. Nuclear membrane, and Bulb-type lectin domain
F0Z876_DICPU, F0ZA59_DICPU, F0ZAR5_DICPU, F0ZC59_DICPU, F0ZHZ4_DICPU, F0ZJ62_DICPU, F0ZQX8_DICPU, F0ZU35_DICPU, F0ZUZ9_DICPU, F0ZW42_DICPU, F0ZY72_DICPU, F1A1L1_DICPU, F1A2R4_DICPU, F1A4H6_DICPU -> Mixed, incl. Nuclear inner membrane, and Bulb-type lectin domain
F0Z876_DICPU, F0ZC59_DICPU, F0ZHZ4_DICPU, F0ZJ62_DICPU, F0ZQX8_DICPU, F0ZUZ9_DICPU -> Mixed, incl. Bulb-type lectin domain, and Golgi cisterna membrane
F0ZA59_DICPU, F0ZAR5_DICPU, F0ZU35_DICPU, F0ZW42_DICPU, F1A1L1_DICPU, F1A2R4_DICPU, F1A4H6_DICPU -> Mixed, incl. SUN domain, and Nuclear inner membrane
F0Z6I9_DICPU, F0Z706_DICPU, F0Z7E6_DICPU, F0Z7H2_DICPU, F0Z7J5_DICPU, F0Z9F1_DICPU, F0ZAE4_DICPU, F0ZB15_DICPU, F0ZBN1_DICPU, F0ZEA9_DICPU, F0ZEC4_DICPU, F0ZFH5_DICPU, F0ZGK5_DICPU, F0ZI82_DICPU, F0ZL28_DICPU, F0ZLC7_DICPU, F0ZLS0_DICPU, F0ZMD1_DICPU, F0ZNA7_DICPU, F0ZNN9_DICPU, F0ZNP0_DICPU, F0ZQ37_DICPU, F0ZQH9_DICPU, F0ZQL7_DICPU, F0ZQQ4_DICPU, F0ZRG5_DICPU, F0ZRP4_DICPU, F0ZSP7_DICPU, F0ZSR3_DICPU, F0ZTN8_DICPU, F0ZTQ5_DICPU, F0ZUE7_DICPU, F0ZUK7_DICPU, dstA, F0ZW09_DICPU, dstD, F1A0E4_DICPU, F1A0U7_DICPU, F1A2S0_DICPU, F1A2S7_DICPU, F1A2W8_DICPU, F1A3H0_DICPU, F1A3H2_DICPU, F1A3X2_DICPU, F1A4F6_DICPU, F1A610_DICPU -> Mixed, incl. Ubiquitin conjugating enzyme binding, and Protein carboxylation
F0Z6I9_DICPU, F0Z706_DICPU, F0Z7E6_DICPU, F0Z7H2_DICPU, F0Z9F1_DICPU, F0ZAE4_DICPU, F0ZB15_DICPU, F0ZBN1_DICPU, F0ZEC4_DICPU, F0ZFH5_DICPU, F0ZGK5_DICPU, F0ZL28_DICPU, F0ZMD1_DICPU, F0ZNA7_DICPU, F0ZQ37_DICPU, F0ZQL7_DICPU, F0ZRP4_DICPU, F0ZSP7_DICPU, F0ZSR3_DICPU, F0ZUE7_DICPU, F0ZUK7_DICPU, dstA, F0ZW09_DICPU, F1A2S7_DICPU, F1A2W8_DICPU, F1A3H0_DICPU, F1A3H2_DICPU, F1A3X2_DICPU, F1A610_DICPU -> Mixed, incl. TRIAD supradomain, and Histidine acid phosphatase active site
F0ZM13_DICPU, F0ZNE9_DICPU, F0ZS27_DICPU, F0ZTL8_DICPU, F1A1N7_DICPU, F1A3P4_DICPU, F1A481_DICPU -> Mixed, incl. Kinase associated domain 1, and Tyrosine-protein kinase
F0Z7H2_DICPU, F0Z9F1_DICPU, F0ZBN1_DICPU, F0ZFH5_DICPU, F0ZGK5_DICPU, F0ZMD1_DICPU, F0ZSP7_DICPU, F0ZUE7_DICPU, F0ZUK7_DICPU, dstA, F1A2S7_DICPU, F1A2W8_DICPU, F1A3H0_DICPU, F1A3H2_DICPU, F1A610_DICPU -> TRIAD supradomain, and AKT phosphorylates targets in the cytosol
F0Z7H2_DICPU, F0ZFH5_DICPU, F0ZMD1_DICPU, F0ZSP7_DICPU, F0ZUE7_DICPU, dstA, F1A2S7_DICPU, F1A2W8_DICPU, F1A3H0_DICPU, F1A3H2_DICPU -> IBR domain
F0Z7H2_DICPU, F0ZFH5_DICPU, F0ZMD1_DICPU, F0ZSP7_DICPU, dstA -> Ariadne domain, and Response to cytokine
F0Z6I9_DICPU, F0Z7E6_DICPU, F0ZAE4_DICPU, F0ZB15_DICPU, F0ZEC4_DICPU, F0ZL28_DICPU, F0ZQL7_DICPU, F0ZRP4_DICPU, F0ZSR3_DICPU, F0ZW09_DICPU, F1A3X2_DICPU -> Mixed, incl. Histidine acid phosphatase active site, and Cell aggregation
F0Z6I9_DICPU, F0ZAE4_DICPU, F0ZEC4_DICPU, F0ZQL7_DICPU, F0ZRP4_DICPU, F0ZSR3_DICPU -> Mixed, incl. Right handed beta helix domain, and E3 ubiquitin ligase RBR family
F0Z7E6_DICPU, F0ZB15_DICPU, F0ZL28_DICPU, F0ZW09_DICPU, F1A3X2_DICPU -> Histidine acid phosphatase active site, and Cell aggregation
F0Z7J5_DICPU, F0ZEA9_DICPU, F0ZI82_DICPU, F0ZLC7_DICPU, F0ZLS0_DICPU, F0ZNN9_DICPU, F0ZNP0_DICPU, F0ZQH9_DICPU, F0ZQQ4_DICPU, F0ZRG5_DICPU, F0ZTN8_DICPU, F0ZTQ5_DICPU, dstD, F1A0E4_DICPU, F1A0U7_DICPU, F1A2S0_DICPU, F1A4F6_DICPU -> Mixed, incl. Protein carboxylation, and Amino acid kinase activity
F0ZEA9_DICPU, F0ZLC7_DICPU, F0ZLS0_DICPU, F0ZNP0_DICPU, F0ZQH9_DICPU, F0ZQQ4_DICPU, F0ZTN8_DICPU, F0ZTQ5_DICPU, dstD, F1A0E4_DICPU, F1A0U7_DICPU, F1A4F6_DICPU -> Mixed, incl. Protein carboxylation, and SEC-C motif
F0ZEA9_DICPU, F0ZLC7_DICPU, F0ZLS0_DICPU, F0ZNP0_DICPU, F0ZTQ5_DICPU, dstD, F1A0U7_DICPU -> Mixed, incl. Amino acid kinase activity, and NCX, central ion-binding domain superfamily
F0ZQH9_DICPU, F0ZQQ4_DICPU, F0ZTN8_DICPU, F1A0E4_DICPU, F1A4F6_DICPU -> Protein carboxylation, and SEC-C motif
F0Z6Q5_DICPU, F0Z717_DICPU, F0Z8U2_DICPU, F0Z8V3_DICPU, F0Z9G8_DICPU, F0Z9Q6_DICPU, F0Z9X0_DICPU, F0ZB03_DICPU, F0ZDC7_DICPU, F0ZDR5_DICPU, F0ZHX8_DICPU, F0ZNK7_DICPU, F0ZPS9_DICPU, F0ZPV7_DICPU, F0ZR67_DICPU, F1A4K6_DICPU -> Mixed, incl. CLU domain, and Zinc finger, HIT-type
F0Z6Q5_DICPU, F0Z717_DICPU, F0Z8U2_DICPU, F0Z9G8_DICPU, F0Z9Q6_DICPU, F0Z9X0_DICPU, F0ZB03_DICPU, F0ZDC7_DICPU, F0ZDR5_DICPU, F0ZHX8_DICPU, F0ZNK7_DICPU -> CLU domain, and Zinc finger, HIT-type
